Citric Acid Cycle in Kitasatospora azatica KCTC 9699
Subsystem of EMBL GEMs Kitasatospora azatica KCTC 9699, a genome-scale metabolic model of Kitasatospora azatica KCTC 9699. It holds 12 reactions and 21 genes.
The model file names no subsystems; reactions are grouped by the subsystem or pathway that their identifiers have in BiGG, VMH, KEGG or MetaCyc, so a group may be only a fragment of its pathway.

reaction | equation | compartment | EC | gene rule | PMID
Oxoglutarate dehydrogenase (dihydrolipoamide S-succinyltransferase) | CoA + S Succinyldihydrolipoamide -> Succinyl-CoA + Dihydrolipoamide | cytosol | 2.3.1.61 | WP_035850084.1 | -
Succinyl-CoA synthetase (ADP-forming) | ATP + CoA + Succinate <-> ADP + Phosphate + Succinyl-CoA | cytosol | 6.2.1.5 | WP_035848294.1 and WP_035848296.1 | -
Fumarate reductase | Fumarate + Menaquinol 8 -> Menaquinone 8 + Succinate | cytosol | - | (WP_035846975.1 and WP_035848328.1 and WP_035848331.1 and WP_035848332.1) or (WP_035848325.1 and WP_035848328.1 and WP_035848331.1 and WP_035848332.1) or (WP_035848328.1 and WP_035848331.1 and WP_035848332.1 and WP_051970025.1) | -
Fumarate reductase | 2-Demethylmenaquinol 8 + Fumarate -> 2-Demethylmenaquinone 8 + Succinate | cytosol | 1.3.99.1 | (WP_035846975.1 and WP_035848328.1 and WP_035848331.1 and WP_035848332.1) or (WP_035848325.1 and WP_035848328.1 and WP_035848331.1 and WP_035848332.1) or (WP_035848328.1 and WP_035848331.1 and WP_035848332.1 and WP_051970025.1) | -
Fumarase | Fumarate + H2O <-> L-Malate | cytosol | 4.2.1.2 | WP_035844889.1 or WP_035846938.1 | -
Malate dehydrogenase | L-Malate + NAD+ <-> H+ + NADH + Oxaloacetate | cytosol | 1.1.1.37 | WP_035848315.1 or WP_083976912.1 | -
Citrate synthase | Acetyl-CoA + H2O + Oxaloacetate -> Citrate + CoA + H+ | cytosol | 2.3.3.3 | WP_035842242.1 or WP_035846501.1 or WP_035848064.1 or WP_035848067.1 | -
Aconitase | Citrate <-> Isocitrate | cytosol | 4.2.1.3 | WP_035849155.1 or (WP_035844699.1 and WP_035844700.1) | -
Aconitase (half-reaction B, Isocitrate hydro-lyase) | Cis-Aconitate + H2O <-> Isocitrate | cytosol | 4.2.1.3 | WP_035849155.1 | -
Isocitrate dehydrogenase (NADP) | Isocitrate + NADP+ <-> 2-Oxoglutarate + CO2 + NADPH | cytosol | 1.1.1.42 | WP_035851421.1 | -
Aconitase (half-reaction A, Citrate hydro-lyase) | Citrate <-> Cis-Aconitate + H2O | cytosol | 4.2.1.3 | WP_035849155.1 | -
Succinate dehydrogenase | FADH2 + Fumarate -> FAD + Succinate | cytosol | 1.3.5.1 | (WP_035846975.1 and WP_035848328.1 and WP_035848331.1 and WP_035848332.1) or (WP_035848325.1 and WP_035848328.1 and WP_035848331.1 and WP_035848332.1) or (WP_035848328.1 and WP_035848331.1 and WP_035848332.1 and WP_051970025.1) | -